16S rRNA modification in Amygdalobacter indicium CHIC02 1186E3-8

Genome GCF_029101565.1 (Clostridia); 11 of 16 orthologous groups present.

- RsmA, 16S rRNA A1518 and A1519 N6-dimethyltransferase RsmA/KsgA/DIM1 (COG0030; EC 2.1.1.182): PYS61_RS05585 (WP_315571496.1, 303 aa)
- RsmB, 16S rRNA C967 or C1407 C5-methylase, RsmB/RsmF family (COG0144; EC 2.1.1.176): PYS61_RS04215 (WP_315571191.1, 570 aa)
- RsmC, 16S rRNA G1207 or 23S rRNA G1835 methylase RsmC/RlmG (COG2813; EC 2.1.1.172;EC 2.1.1.174): PYS61_RS03460 (WP_315571050.1, 206 aa)
- RsmD, 16S rRNA G966 N2-methylase RsmD (COG0742; EC 2.1.1.171): PYS61_RS01600 (WP_315571952.1, 238 aa)
- RsmE, 16S rRNA U1498 N3-methylase RsmE (COG1385; EC 2.1.1.193): PYS61_RS04830 (WP_315571338.1, 255 aa)
- RsmG, 16S rRNA G527 N7-methylase RsmG (COG0357; EC 2.1.1.170): PYS61_RS06470 (WP_315571668.1, 345 aa)
- RmsH, 16S rRNA C1402 N4-methylase RsmH (COG0275; EC 2.1.1.199): PYS61_RS01695 (WP_315571962.1, 318 aa)
- RsmI, 16S rRNA C1402 (ribose-2'-O) methylase RsmI (COG0313; EC 2.1.1.198): PYS61_RS00125 (WP_315571724.1, 362 aa)
- RimM, 16S rRNA maturation factor RimM (COG0806): PYS61_RS05385 (WP_315571453.1, 182 aa)
- RsuA, 16S rRNA U516 or 23S rRNA U2605 pseudouridylate synthase RsuA (COG1187; EC 5.4.99.19): PYS61_RS03670 (WP_315570335.1, 243 aa), PYS61_RS04045 (WP_315571151.1, 289 aa)
- YbeY, 16S rRNA maturation RNase YbeY (COG0319): PYS61_RS03585 (WP_315571067.1, 564 aa)
Not found in this genome: IMP4 (COG2136), Nop10 (COG2260), Tsr3 (COG2042), GAR1 (COG3277), RlmE (COG0293)
